One subsystem of EMBL GEMs Corynebacterium uterequi DSM 45634, a genome-scale metabolic model of Corynebacterium uterequi DSM 45634: 4 reactions and 1 gene.
The model file names no subsystems; reactions are grouped by the subsystem or pathway that their identifiers have in BiGG, VMH, KEGG or MetaCyc, so a group may be only a fragment of its pathway.

- Farnesyl diphosphate + 7 Isopentenyl diphosphate → 7 Diphosphate + (E,E,E,E,E,E,E,Z,Z) Decaprenyl diphosphate in the cytosol. DCPDPS, no gene assigned.
- Isopentenyl diphosphate + (E,E,E,E,E,E,E,Z,Z) Decaprenyl diphosphate → Diphosphate + Undecaprenyl diphosphate in the cytosol. UDPDPS2, encoded by WP_082121315.1.
- Farnesyl diphosphate + 7 Isopentenyl diphosphate → 7 Diphosphate + All trans Decaprenyl diphosphate in the cytosol. Decaprenyl synthase (EC 2.5.1.91), no gene assigned.
- Isopentenyl diphosphate + All trans Decaprenyl diphosphate → Diphosphate + Undecaprenyl diphosphate in the cytosol. Undecaprenyl-diphosphate synthase, encoded by WP_082121315.1.

Subsystem: Polyprenyl Metabolism